L-histidine degradation into L-glutamate in Terrisporobacter othiniensis

Class: Amino-acid degradation. Proteins placed by automatic annotation (unreviewed entries).

Sub-pathway: N-formimidoyl-L-glutamate from L-histidine
Step 1 of 3: histidine ammonia-lyase (EC 4.3.1.3). Genes: hutH (QX51_12185, A0A0B3W315)
  L-histidine = trans-urocanate + NH4(+) [RHEA:21232]
Step 2 of 3: urocanate hydratase (EC 4.2.1.49). Genes: QX51_12190 (A0A0B3VVA3)
  4-imidazolone-5-propanoate = trans-urocanate + H2O [RHEA:13101]
Step 3 of 3: imidazolonepropionase (EC 3.5.2.7). Genes: hutI (QX51_12200, A0A0B3WQI1)
  4-imidazolone-5-propanoate + H2O = N-formimidoyl-L-glutamate [RHEA:23660]

Not placed at a step:
Other members. Genes: QX51_12195 (A0A0B3VVW9)
